CRISPR-Cas system in Maridesulfovibrio salexigens DSM 2638

Genome GCF_000023445.1 (Thermodesulfobacteriota); 2 of 46 orthologous groups present.

- Csa3, CRISPR-associated protein Csa3, CARF domain (COG3415): DESAL_RS08765 (WP_015851630.1, 310 aa)
- Cas9, CRISPR-Cas system type-II protein Cas9 (COG3513): DESAL_RS08295 (WP_015851534.1, 469 aa)
Not found in this genome: Cas3 (COG1203), Csm5 (COG1332), Cmr4 (COG1336), Csm3 (COG1337), Cas2 (COG1343), Cas10 (COG1353), Cmr1 (COG1367), Csm2 (COG1421), Cas4 (COG1468), Csx1 (COG1517), Cas1 (COG1518), Csm4 (COG1567), Cas6 (COG1583), Cmr6 (COG1604), Cas5 (COG1688), Cmr3 (COG1769), Cas7 (COG1857), Cas3 (COG2254), Cmr5 (COG3337), Cas7 (COG3649), Csm6 (COG4006), Cas4 (COG4343), Cas6a (COG5551), Cas10d (COG5930), Cas12a (COG5931), Cas3f (COG5932), Cas5f (COG5933), Cas6e (COG5934), Cas6f (COG5935), Cas7f (COG5936), Cas8a4 (COG5937), Cas8b1 (COG5938), Cas8b2 (COG5939), Cas8b3 (COG5940), Cas8c (COG5941), Cas8e (COG5942), Cas8f (COG5943), Cas8g1 (COG5944), Csb1gr7 (COG5945), Csb5gr5 (COG5946), Csc1gr5 (COG5947), Csc2gr7 (COG5948), Cse2gr11 (COG5949), Csx10gr5 (COG5950)
